AGORA2 Parabacteroides distasonis ERR1022330: Inositol phosphate metabolism
Organism: Parabacteroides distasonis ERR1022330
5 reactions and 9 genes.
Reactions are grouped by the subsystem they have in other AGORA2 strains.

- H2O + 1D-myo-inositol 1-phosphate(2-) => myo-inositol + phosphate in the cytoplasm. Myo-Inositol 1-Phosphatase (EC 3.1.3.25), encoded by ERR1022330.contigs.RAST.CDS.670.
- myo-inositol + NAD+ => 2-Inosose + H+ + NADH in the cytoplasm. inositol 2 dehydrogenase (EC 1.1.1.18), encoded by ERR1022330.contigs.RAST.CDS.3524 or ERR1022330.contigs.RAST.CDS.1421 or ERR1022330.contigs.RAST.CDS.1236 or ERR1022330.contigs.RAST.CDS.3510 or ERR1022330.contigs.RAST.CDS.3507 or ERR1022330.contigs.RAST.CDS.1389.
- 2-Inosose => D-2,3-Diketo 4-deoxy-epi-inositol + H2O in the cytoplasm. 2-Inosose dehydratase (EC 4.2.1.44), encoded by ERR1022330.contigs.RAST.CDS.1852 or ERR1022330.contigs.RAST.CDS.1420.
- H2O + 1D-myo-inositol 3-phosphate(2-) => myo-inositol + phosphate in the cytoplasm. Myo-Inositol 3-Phosphatase (EC 3.1.3.25), encoded by ERR1022330.contigs.RAST.CDS.670.
- H2O + 1D-myo-inositol 4-phosphate(2-) => myo-inositol + phosphate in the cytoplasm. Myo-Inositol 4-Phosphatase (EC 3.1.3.25), encoded by ERR1022330.contigs.RAST.CDS.670.